Organism: Tatumella citrea DSM 13699, genome GCF_002163585.1 (Gammaproteobacteria); 1 of 6 orthologous groups of one pathway present.

- ChiW, Type X secretion system holin-like component ChiW (COG6077): A7K98_RS02405 (WP_087487125.1, 100 aa)
Not found in this genome: ChiX (COG6078), ChiY (COG6079), ChiZ (COG6080), LydA (COG6081), ZliS (COG3926)

Pathway or system: Type X secretion system.
